Organism: Eragrostis curvula
Source: MapMan bin assignment (PLAZA 5.0)

Genes assigned to this bin (1):
- EJB05_07185

MapMan bin: Lipid metabolism > lipid trafficking > endoplasmic reticulum-plasma membrane lipid transfer > lipid transfer protein (ORP3a)
Identifier: 5.8.1.1
Parent bin: Lipid metabolism > lipid trafficking > endoplasmic reticulum-plasma membrane lipid transfer
